Chorismate biosynthesis in Psychroflexus gondwanensis ACAM 44

Class: Metabolic intermediate biosynthesis. Proteins placed by automatic annotation (unreviewed entries).

Sub-pathway: chorismate from D-erythrose 4-phosphate and phosphoenolpyruvate
Step 3 of 7: 3-dehydroquinate dehydratase (EC 4.2.1.10). Genes: aroQ (pgond44_05845, N1WZP3)
  3-dehydroquinate = 3-dehydroshikimate + H2O [RHEA:21096]
Step 5 of 7: shikimate kinase (EC 2.7.1.71). Genes: aroK (pgond44_05330, N1WNS5)
  shikimate + ATP = 3-phosphoshikimate + ADP + H(+) [RHEA:13121]
Step 6 of 7: 3-phosphoshikimate 1-carboxyvinyltransferase (EC 2.5.1.19). Genes: aroA (pgond44_04160, N1WN33)
  3-phosphoshikimate + phosphoenolpyruvate = 5-O-(1-carboxyvinyl)-3-phosphoshikimate + phosphate [RHEA:21256]
Step 7 of 7: chorismate synthase (EC 4.2.3.5). Genes: aroC (pgond44_06170, N1WR11)
  5-O-(1-carboxyvinyl)-3-phosphoshikimate = chorismate + phosphate [RHEA:21020]
